Organism: Prunella himalayana. Proteins placed by automatic annotation (unreviewed entries).

Sub-pathway: 5,6,7,8-tetrahydrofolate from 7,8-dihydrofolate
Step 1 of 1: dihydrofolate reductase (EC 1.5.1.3). Genes: Dhfr (PRUHIM_R05498, A0A7K5R7H4)
  (6S)-5,6,7,8-tetrahydrofolate + NADP(+) = 7,8-dihydrofolate + NADPH + H(+) [RHEA:15009]

Pathway: tetrahydrofolate biosynthesis (cofactor biosynthesis) in Prunella himalayana.
